Asparagine biosynthesis in Rufibacter tibetensis 1351

Genome GCF_001310085.1 (Bacteroidota); 1 of 2 orthologous groups present.

- AsnB, Asparagine synthetase B (glutamine-hydrolyzing) (COG0367; EC 6.3.5.4): DC20_RS01460 (WP_062542203.1, 561 aa), DC20_RS13190 (WP_062544257.1, 635 aa)
Not found in this genome: AsnA (COG2502)
